Protein translocation > nucleus > nucleocytoplasmic transport > cargo receptor activities > transport karyopherin (TNPO3)
Oryza sativa ssp. indica, MapMan bin assignment (PLAZA 5.0)

Identifier: 23.5.1.2.15
Parent bin: Protein translocation > nucleus > nucleocytoplasmic transport > cargo receptor activities

Genes assigned to this bin (2):
- OsR498G1120311600.01
- OsR498G1018903900.01
